Organism: Urbifossiella limnaea. Proteins placed by automatic annotation (unreviewed entries).

Member: trehalose-phosphatase (EC 3.1.3.12). Genes: otsB (ETAA1_13320, A0A517XPH9)
  alpha,alpha-trehalose 6-phosphate + H2O = alpha,alpha-trehalose + phosphate [RHEA:23420]
Other members. Genes: treZ_1 (ETAA1_24680, A0A517XSM9), treZ_2 (ETAA1_43120, A0A517XXW4)

Pathway: trehalose biosynthesis (glycan biosynthesis) in Urbifossiella limnaea.
